A KEGG organism pathway
Organism: Pseudocolwellia antarctica HL-MZ7 (Prokaryotes > Bacteria > other Gammaproteobacteria > Alteromonadales)
The steps and any description are KEGG's general ones. This genome's genes are matched to them by orthology.
Only part of this genome's gene assignments is listed here.

## Genes
* rho (ACPUVN_16805): transcription termination factor Rho [K03628]

Name of this pathway: RNA degradation - Pseudocolwellia antarctica HL-MZ7
KEGG pathway panv03018
Class: Genetic Information Processing > Folding, sorting and degradation
